Methylglyoxal degradation in Fusarium pseudocircinatum

Class: Secondary metabolite metabolism. Proteins placed by automatic annotation (unreviewed entries).

Sub-pathway: (R)-lactate from methylglyoxal
Step 2 of 2: hydroxyacylglutathione hydrolase (EC 3.1.2.6). Genes: FPCIR_3556 (A0A8H5PIX8), FPCIR_1676 (A0A8H5PUQ6)
  an S-(2-hydroxyacyl)glutathione + H2O = a 2-hydroxy carboxylate + glutathione + H(+) [RHEA:21864]

Not placed at a step:
Other members. Genes: FPCIR_8137 (A0A8H5L8A6)
